Polypeptide chain elongation in Solanum tuberosum

Class: Protein biosynthesis. Proteins placed by automatic annotation (unreviewed entries).

Other members. Genes: LOC102584198 (M1A0N5), LOC102586599 (M1CGG0), LOC102594735 (M1D367)
